Phospholipid metabolism in Cutibacterium porci

Class: Lipid metabolism. Proteins placed by automatic annotation (unreviewed entries).

Other members. Genes: FYJ43_05860 (A0A7K0J6I4), pgsA (FYJ43_06225, A0A7K0J6R8)
